Carbohydrate metabolism > nucleotide sugar biosynthesis > UDP-L-arabinose biosynthesis > salvage biosynthesis > L-arabinose kinase
Fragaria vesca, MapMan bin assignment (PLAZA 5.0)

Identifier: 3.13.7.2.1
Parent bin: Carbohydrate metabolism > nucleotide sugar biosynthesis > UDP-L-arabinose biosynthesis > salvage biosynthesis

Genes assigned to this bin (1):
- FvH4_2g36460
